Propanoyl-CoA degradation in Asarcornis scutulata

Class: Metabolic intermediate metabolism. Proteins placed by automatic annotation (unreviewed entries).

Sub-pathway: succinyl-CoA from propanoyl-CoA
Step 1 of 3: propionyl-CoA carboxylase (EC 6.4.1.3). Genes: Pcca (ASASCU_R04371, A0A7K7L8A3)
  propanoyl-CoA + hydrogencarbonate + ATP = (S)-methylmalonyl-CoA + ADP + phosphate + H(+) [RHEA:23720]
  butanoyl-CoA + hydrogencarbonate + ATP = (2S)-ethylmalonyl-CoA + ADP + phosphate + H(+) [RHEA:59520]
